# Butanoate metabolism - Paracoccus alcaliphilus
KEGG pathway palp00650
Organism: Paracoccus alcaliphilus (Prokaryotes > Bacteria > Alphaproteobacteria > Paracoccus)
Genes are placed on KEGG's reference pathway by orthology. The organism may not use every step.
Class: Metabolism > Carbohydrate metabolism

GABA (gamma-Aminobutyrate) shunt (module M00027, partly present):
(1) L-Glutamate => 4-Aminobutanoate. Reaction R00261. No gene is listed for this step.
(2) 4-Aminobutanoate <=> Succinate semialdehyde. 4-Aminobutanoate + 2-Oxoglutarate <=> Succinate semialdehyde + L-Glutamate (R01648, EC 2.6.1.19). Catalysed by 4-aminobutyrate aminotransferase: JHW40_05490.
(3) Succinate semialdehyde => Succinate. Succinate semialdehyde + NAD+ + H2O <=> Succinate + NADH + H+ (R00713, EC 1.2.1.16). Catalysed by succinate-semialdehyde dehydrogenase / glutarate-semialdehyde dehydrogenase: JHW40_00155, JHW40_08690, JHW40_18470. Alternatively: Succinate semialdehyde + NADP+ + H2O <=> Succinate + NADPH + H+ (R00714, EC 1.2.1.16, 1.2.1.79). Catalysed by succinate-semialdehyde dehydrogenase / glutarate-semialdehyde dehydrogenase: JHW40_00155, JHW40_08690, JHW40_18470.

Ketone body biosynthesis, acetyl-CoA => acetoacetate/3-hydroxybutyrate/acetone (module M00088, partly present):
(1) Acetyl-CoA <=> Acetoacetyl-CoA. 2 Acetyl-CoA <=> CoA + Acetoacetyl-CoA (R00238, EC 2.3.1.9). Catalysed by acetyl-CoA C-acetyltransferase: JHW40_03420, JHW40_04110, JHW40_04250, JHW40_06190, JHW40_11170, JHW40_17735, JHW40_19290, JHW40_21500, JHW40_22840.
(2) Acetoacetyl-CoA + Acetyl-CoA => (S)-3-Hydroxy-3-methylglutaryl-CoA. Reaction R01978. No gene is listed for this step.
(3) (S)-3-Hydroxy-3-methylglutaryl-CoA => Acetoacetate + Acetyl-CoA. (S)-3-Hydroxy-3-methylglutaryl-CoA <=> Acetyl-CoA + Acetoacetate (R01360, EC 4.1.3.4). Catalysed by hydroxymethylglutaryl-CoA lyase: JHW40_00815.
(4) Acetoacetate <=> (R)-3-Hydroxybutanoate. (R)-3-Hydroxybutanoate + NAD+ <=> Acetoacetate + NADH + H+ (R01361, EC 1.1.1.30). Catalysed by 3-hydroxybutyrate dehydrogenase: JHW40_16405.
(5) From the product of step 3: Acetoacetate => Acetone. Reaction R01366. No gene is listed for this step.

Further reactions:
Acetoacetate <=> Acetoacetyl-CoA. Succinyl-CoA + Acetoacetate <=> Succinate + Acetoacetyl-CoA (R00410, EC 2.8.3.5). Catalysed by 3-oxoacid CoA-transferase subunit A: JHW40_10960; 3-oxoacid CoA-transferase subunit B: JHW40_10955.
Succinate <=> Fumarate. Quinone + Succinate <=> Hydroquinone + Fumarate (R02164, EC 1.3.5.1). Catalysed by succinate dehydrogenase flavoprotein subunit: JHW40_16565; succinate dehydrogenase iron-sulfur subunit: JHW40_16545; succinate dehydrogenase cytochrome b subunit: sdhC (JHW40_16575); succinate dehydrogenase membrane anchor subunit: sdhD (JHW40_16570).
Pyruvate => (S)-2-Acetolactate. (S)-2-Acetolactate + CO2 <=> 2 Pyruvate (R00226, EC 2.2.1.6). Catalysed by acetolactate synthase I/II/III large subunit: JHW40_07585, JHW40_21015, JHW40_22820; acetolactate synthase I/III small subunit: ilvN (JHW40_07580).
(R)-Acetoin <=> (R,R)-Butane-2,3-diol. (R,R)-Butane-2,3-diol + NAD+ <=> (R)-Acetoin + NADH + H+ (R02946, EC 1.1.1.4). Catalysed by (R,R)-butanediol dehydrogenase / meso-butanediol dehydrogenase / diacetyl reductase: JHW40_22475, JHW40_22485; meso-butanediol dehydrogenase / (S,S)-butanediol dehydrogenase / diacetyl reductase: JHW40_12740.
Diacetyl => (R)-Acetoin. (R)-Acetoin + NAD+ <=> Diacetyl + NADH + H+ (R02855, EC 1.1.1.303). Catalysed by (R,R)-butanediol dehydrogenase / meso-butanediol dehydrogenase / diacetyl reductase: JHW40_22475, JHW40_22485; meso-butanediol dehydrogenase / (S,S)-butanediol dehydrogenase / diacetyl reductase: JHW40_12740.
Diacetyl => (S)-Acetoin. Diacetyl + NADH + H+ <=> (S)-Acetoin + NAD+ (R09078, EC 1.1.1.304). Catalysed by meso-butanediol dehydrogenase / (S,S)-butanediol dehydrogenase / diacetyl reductase: JHW40_12740.
(S)-Acetoin <=> (S,S)-Butane-2,3-diol. (S,S)-Butane-2,3-diol + NAD+ <=> (S)-Acetoin + NADH + H+ (R03707, EC 1.1.1.76). Catalysed by meso-butanediol dehydrogenase / (S,S)-butanediol dehydrogenase / diacetyl reductase: JHW40_12740.
Crotonoyl-CoA <=> (S)-3-Hydroxybutanoyl-CoA. (S)-3-Hydroxybutanoyl-CoA <=> Crotonoyl-CoA + H2O (R03026, EC 4.2.1.150, 4.2.1.17). Catalysed by short-chain-enoyl-CoA hydratase: JHW40_18325, JHW40_08395; 3-hydroxyacyl-CoA dehydrogenase / enoyl-CoA hydratase / 3-hydroxybutyryl-CoA epimerase: JHW40_11165, JHW40_22835.
(S)-3-Hydroxybutanoyl-CoA <=> Acetoacetyl-CoA. (S)-3-Hydroxybutanoyl-CoA + NAD+ <=> Acetoacetyl-CoA + NADH + H+ (R01975, EC 1.1.1.35). Catalysed by 3-hydroxyacyl-CoA dehydrogenase / enoyl-CoA hydratase / 3-hydroxybutyryl-CoA epimerase: JHW40_11165, JHW40_22835.
(S)-3-Hydroxybutanoyl-CoA <=> Acetoacetyl-CoA. (S)-3-Hydroxybutanoyl-CoA + NADP+ <=> Acetoacetyl-CoA + NADPH + H+ (R01976, EC 1.1.1.157). Catalysed by 3-hydroxybutyryl-CoA dehydrogenase: JHW40_16340.
(S)-3-Hydroxybutanoyl-CoA <=> (R)-3-Hydroxybutanoyl-CoA (R03276, EC 5.1.2.3). Catalysed by 3-hydroxyacyl-CoA dehydrogenase / enoyl-CoA hydratase / 3-hydroxybutyryl-CoA epimerase: JHW40_11165, JHW40_22835.
(R)-3-Hydroxybutanoyl-CoA <=> Acetoacetyl-CoA. (R)-3-Hydroxybutanoyl-CoA + NADP+ <=> Acetoacetyl-CoA + NADPH + H+ (R01977, EC 1.1.1.36). Catalysed by acetoacetyl-CoA reductase: phbB (JHW40_06185).
(R)-3-Hydroxybutanoyl-CoA <=> Crotonoyl-CoA. (R)-3-Hydroxybutanoyl-CoA <=> Crotonoyl-CoA + H2O (R03027, EC 4.2.1.55). Catalysed by 3-hydroxybutyryl-CoA dehydratase: JHW40_10850.
(R)-3-Hydroxybutanoyl-CoA <=> Poly-beta-hydroxybutyrate. n (R)-3-Hydroxybutanoyl-CoA <=> Poly-beta-hydroxybutyrate + n CoA (R04254, EC 2.3.1.304). Catalysed by poly[(R)-3-hydroxyalkanoate] polymerase subunit PhaC: phaC (JHW40_14665).
Poly-beta-hydroxybutyrate <=> (R)-3-((R)-3-Hydroxybutanoyloxy)butanoate. Poly-beta-hydroxybutyrate + H2O <=> Poly[(R)-3-hydroxybutanoate]x + (R)-3-((R)-3-Hydroxybutanoyloxy)butanoate (R05118, EC 3.1.1.75). Catalysed by poly(3-hydroxybutyrate) depolymerase: phaZ (JHW40_14660).
meso-2,3-Butanediol <=> (S)-Acetoin. meso-2,3-Butanediol + NAD+ <=> (S)-Acetoin + NADH + H+ (R10504, EC 1.1.1.-). Catalysed by (R,R)-butanediol dehydrogenase / meso-butanediol dehydrogenase / diacetyl reductase: JHW40_22475, JHW40_22485.
meso-2,3-Butanediol <=> (R)-Acetoin. meso-2,3-Butanediol + NAD+ <=> (R)-Acetoin + NADH + H+ (R10505, EC 1.1.1.-). Catalysed by meso-butanediol dehydrogenase / (S,S)-butanediol dehydrogenase / diacetyl reductase: JHW40_12740.

Compounds on the reference map, across all species:
Pyruvate; Acetyl-CoA; L-Glutamate; 2-Oxoglutarate; Succinate; Succinyl-CoA; Fumarate; Methanol; Butanoyl-CoA; Acetoacetate; Acetone; Succinate semialdehyde; Butanoic acid; Acetoacetyl-CoA; 4-Aminobutanoate; (S)-3-Hydroxy-3-methylglutaryl-CoA; (R)-Malate; Diacetyl; (R)-Acetoin; Crotonoyl-CoA; 4-Hydroxybutanoic acid; (R)-3-Hydroxybutanoate; (S)-3-Hydroxybutanoyl-CoA; Maleic acid; Butanal; (S)-Acetoin; Propan-2-ol; Vinylacetyl-CoA; Glutaconyl-1-CoA; Butanoylphosphate; 2-Hydroxyglutarate; (R,R)-Butane-2,3-diol; (S,S)-Butane-2,3-diol; 2-Hydroxyglutaryl-CoA; (R)-3-Hydroxybutanoyl-CoA; (R)-3-((R)-3-Hydroxybutanoyloxy)butanoate; (S)-2-Acetolactate; 1-Butanol; Poly-beta-hydroxybutyrate; 3-Butynoate; 3-Butyn-1-al; 3-Butyn-1-ol; 4-Hydroxybutyryl-CoA; Methyl acetate; meso-2,3-Butanediol; Propane; Butane

Related pathways:
Glycolysis / Gluconeogenesis; Citrate cycle (TCA cycle); Alanine, aspartate and glutamate metabolism; Arginine and proline metabolism; Pyruvate metabolism; Vitamin B6 metabolism
